Organism: Aspergillus sergii. Proteins placed by automatic annotation (unreviewed entries).

Member: pyridoxal 5'-phosphate synthase (glutamine hydrolyzing) (EC 4.3.3.6). Genes: BDV39DRAFT_185067 (A0A5N6WQN4)
  aldehydo-D-ribose 5-phosphate + D-glyceraldehyde 3-phosphate + L-glutamine = pyridoxal 5'-phosphate + L-glutamate + phosphate + 3 H2O + H(+) [RHEA:31507]

Pathway: pyridoxal 5'-phosphate biosynthesis (cofactor biosynthesis) in Aspergillus sergii.
